L-cysteine biosynthesis in Hyaloscypha variabilis F

Class: Amino-acid biosynthesis. Proteins placed by automatic annotation (unreviewed entries).

Sub-pathway: L-cysteine from L-homocysteine and L-serine
Step 1 of 2: cystathionine beta-synthase (EC 4.2.1.22). Genes: L207DRAFT_566132 (A0A2J6RQF6)
  L-homocysteine + L-serine = L,L-cystathionine + H2O [RHEA:10112]
